# Protein modification > lipidation > glycophosphatidylinositol (GPI) anchor addition > GPI transamidase complex > component PIG-S

Organism: Cenchrus purpureus
Source: MapMan bin assignment (PLAZA 5.0)

Genes assigned to this bin (2):
- GWHGAORA030522
- GWHGAORA045870

Identifier: 18.3.4.2.2
Parent bin: Protein modification > lipidation > glycophosphatidylinositol (GPI) anchor addition > GPI transamidase complex
